Organism: Sequoiadendron giganteum
Source: MapMan bin assignment (PLAZA 5.0)

Genes assigned to this bin (1):
- SEGI_37892

MapMan bin: Protein biosynthesis > organelle machinery > mitochondrial ribosome > large ribosomal subunit proteome > component mtRPL23
Identifier: 17.7.1.1.22
Parent bin: Protein biosynthesis > organelle machinery > mitochondrial ribosome > large ribosomal subunit proteome
